A KEGG organism pathway
Organism: Apis dorsata (giant honeybee) (Eukaryotes > Animals > Insects > Hymenoptera)
Derived from the reference map by orthology, which does not show that the pathway is active here.
Only part of this genome's gene assignments is listed here.

## Reaction sequence 1 (genes listed for only part of it)
Step 1: alpha-D-Glucose => alpha-D-Glucose 6-phosphate. ATP + alpha-D-Glucose <=> ADP + alpha-D-Glucose 6-phosphate (R01786, EC 2.7.1.1). Catalysed by hexokinase: Hex-A (102671463). Alternatively: alpha-D-Glucose + ADP <=> alpha-D-Glucose 6-phosphate + AMP (R09085, EC 2.7.1.147). Catalysed by ADP-dependent glucokinase: 102677585.
Step 2: alpha-D-Glucose 6-phosphate <=> D-Fructose 6-phosphate (R13199, EC 5.3.1.9). Catalysed by glucose-6-phosphate isomerase: Pgi (102674907).
Step 3: D-Fructose 6-phosphate => D-Fructose 1,6-bisphosphate. ATP + D-Fructose 6-phosphate <=> ADP + D-Fructose 1,6-bisphosphate (R00756, EC 2.7.1.11). Catalysed by 6-phosphofructokinase 1: Pfk (102681646).
Step 4: D-Fructose 1,6-bisphosphate <=> Glycerone phosphate + D-Glyceraldehyde 3-phosphate (R01068, EC 4.1.2.13). Catalysed by fructose-bisphosphate aldolase, class I: Ald1 (102674019).
Step 5: Glycerone phosphate <=> D-Glyceraldehyde 3-phosphate. D-Glyceraldehyde 3-phosphate <=> Glycerone phosphate (R01015, EC 5.3.1.1). Catalysed by triosephosphate isomerase (TIM): Tpi (102676115).
Step 6: D-Glyceraldehyde 3-phosphate <=> 3-Phospho-D-glyceroyl phosphate. Reaction R01061 or R01063.
Step 7: 3-Phospho-D-glyceroyl phosphate <=> 3-Phospho-D-glycerate. ATP + 3-Phospho-D-glycerate <=> ADP + 3-Phospho-D-glyceroyl phosphate (R01512, EC 2.7.2.3). Catalysed by phosphoglycerate kinase: Pgk (102681751).
Step 8: 3-Phospho-D-glycerate <=> 2-Phospho-D-glycerate. 2-Phospho-D-glycerate <=> 3-Phospho-D-glycerate (R01518, EC 5.4.2.11). Catalysed by 2,3-bisphosphoglycerate-dependent phosphoglycerate mutase: Pglym78 (102671561).
Step 9: 2-Phospho-D-glycerate <=> Phosphoenolpyruvate. Reaction R00658.
Step 10: Phosphoenolpyruvate => Pyruvate. ATP + Pyruvate <=> ADP + Phosphoenolpyruvate (R00200, EC 2.7.1.40). Catalysed by pyruvate kinase: 102671494, 102675314.

## Reaction sequence 2 (genes listed for only part of it)
Step 1: Oxaloacetate => Phosphoenolpyruvate. GTP + Oxaloacetate <=> GDP + Phosphoenolpyruvate + CO2 (R00431, EC 4.1.1.32). Catalysed by phosphoenolpyruvate carboxykinase (GTP): 102675304. Alternatively: ITP + Oxaloacetate <=> IDP + Phosphoenolpyruvate + CO2 (R00726, EC 4.1.1.32). Catalysed by phosphoenolpyruvate carboxykinase (GTP): 102675304.
Step 2: Phosphoenolpyruvate <=> 2-Phospho-D-glycerate. Reaction R00658.
Step 3: 2-Phospho-D-glycerate <=> 3-Phospho-D-glycerate. Reaction R01518 (Pglym78), as in step 8 of reaction sequence 1.
Step 4: 3-Phospho-D-glycerate <=> 3-Phospho-D-glyceroyl phosphate. Reaction R01512 (Pgk), as in step 7 of reaction sequence 1.
Step 5: 3-Phospho-D-glyceroyl phosphate <=> D-Glyceraldehyde 3-phosphate. Reaction R01061 or R01063.
Step 6: D-Glyceraldehyde 3-phosphate <=> Glycerone phosphate. Reaction R01015 (Tpi), as in step 5 of reaction sequence 1.
Step 7: Glycerone phosphate + D-Glyceraldehyde 3-phosphate <=> D-Fructose 1,6-bisphosphate. Reaction R01068 (Ald1), as in step 4 of reaction sequence 1.
Step 8: D-Fructose 1,6-bisphosphate => D-Fructose 6-phosphate. D-Fructose 1,6-bisphosphate + H2O <=> D-Fructose 6-phosphate + Orthophosphate (R00762, EC 3.1.3.11). Catalysed by fructose-1,6-bisphosphatase I: fbp (102680140).

## Reaction sequence 3
Step 1: Pyruvate + Thiamin diphosphate => 2-(alpha-Hydroxyethyl)thiamine diphosphate. Pyruvate + Thiamin diphosphate <=> 2-(alpha-Hydroxyethyl)thiamine diphosphate + CO2 (R00014, EC 1.2.4.1). Catalysed by pyruvate dehydrogenase E1 component subunit alpha: 102672298, 102674952; pyruvate dehydrogenase E1 component subunit beta: 102672551, Pdhb (102674287).
Step 2: 2-(alpha-Hydroxyethyl)thiamine diphosphate + Enzyme N6-(lipoyl)lysine <=> [Dihydrolipoyllysine-residue acetyltransferase] S-acetyldihydrolipoyllysine + Thiamin diphosphate (R03270, EC 1.2.4.1). Catalysed by pyruvate dehydrogenase E1 component subunit alpha: 102672298, 102674952; pyruvate dehydrogenase E1 component subunit beta: 102672551, Pdhb.
Step 3: [Dihydrolipoyllysine-residue acetyltransferase] S-acetyldihydrolipoyllysine <=> Acetyl-CoA + Enzyme N6-(dihydrolipoyl)lysine. Acetyl-CoA + Enzyme N6-(dihydrolipoyl)lysine <=> CoA + [Dihydrolipoyllysine-residue acetyltransferase] S-acetyldihydrolipoyllysine (R02569, EC 2.3.1.12). Catalysed by pyruvate dehydrogenase E2 component (dihydrolipoyllysine-residue acetyltransferase): muc (102676597), 102678065.
Alternative to steps 1-3: Pyruvate => Acetyl-CoA. Pyruvate + CoA + NAD+ <=> Acetyl-CoA + CO2 + NADH + H+ (R00209, EC 1.2.1.104). Catalysed by pyruvate dehydrogenase E1 component subunit alpha: 102672298, 102674952; pyruvate dehydrogenase E1 component subunit beta: 102672551, Pdhb; dihydrolipoyl dehydrogenase: 102681062, 102681718; pyruvate dehydrogenase E2 component (dihydrolipoyllysine-residue acetyltransferase): muc, 102678065.
Step 4: Enzyme N6-(dihydrolipoyl)lysine <=> Enzyme N6-(lipoyl)lysine. Enzyme N6-(dihydrolipoyl)lysine + NAD+ <=> Enzyme N6-(lipoyl)lysine + NADH + H+ (R07618, EC 1.8.1.4). Catalysed by dihydrolipoyl dehydrogenase: 102681062, 102681718.

## Further reactions
alpha-D-Glucose <=> beta-D-Glucose (R01602, EC 5.1.3.3). Catalysed by aldose 1-epimerase: 102672277.
beta-D-Glucose => beta-D-Glucose 6-phosphate. ATP + beta-D-Glucose <=> ADP + beta-D-Glucose 6-phosphate (R01600, EC 2.7.1.1). Catalysed by hexokinase: Hex-A.
beta-D-Glucose <=> beta-D-Glucose 6-phosphate. beta-D-Glucose + ADP <=> beta-D-Glucose 6-phosphate + AMP (R09086, EC 2.7.1.147). Catalysed by ADP-dependent glucokinase: 102677585.
alpha-D-Glucose 6-phosphate <=> beta-D-Glucose 6-phosphate (R02739, EC 5.1.3.15, 5.3.1.9). Catalysed by glucose-6-phosphate 1-epimerase: 102676874; glucose-6-phosphate isomerase: Pgi.
alpha-D-Glucose 6-phosphate <=> beta-D-Fructose 6-phosphate (R02740, EC 5.3.1.9). Catalysed by glucose-6-phosphate isomerase: Pgi.
Acetate => Acetyl-CoA. ATP + Acetate + CoA <=> AMP + Diphosphate + Acetyl-CoA (R00235, EC 6.2.1.1). Catalysed by acetyl-CoA synthetase: AcCoAS (102678952).
Acetaldehyde <=> Acetate. Acetaldehyde + NAD+ + H2O <=> Acetate + NADH + H+ (R00710, EC 1.2.1.3). Catalysed by aldehyde dehydrogenase (NAD+): 102671474, Aldh (102679706); aldehyde dehydrogenase family 7 member A1: Aldh7A1 (102671172).
Acetaldehyde <=> Acetate. Acetaldehyde + NADP+ + H2O <=> Acetate + NADPH + H+ (R00711, EC 1.2.1.5). Catalysed by aldehyde dehydrogenase (NAD(P)+): Aldh-III (102674173).
(S)-Lactate <=> Pyruvate. (S)-Lactate + NAD+ <=> Pyruvate + NADH + H+ (R00703, EC 1.1.1.27). Catalysed by L-lactate dehydrogenase: 102675454, 102676915, 102677158, 102678766.
Ethanol <=> Acetaldehyde. Ethanol + NADP+ <=> Acetaldehyde + NADPH + H+ (R00746, EC 1.1.1.2). Catalysed by alcohol dehydrogenase (NADP+): 102672508, 102675739.
Ethanol <=> Acetaldehyde. Ethanol + NAD+ <=> Acetaldehyde + NADH + H+ (R00754, EC 1.1.1.1). Catalysed by S-(hydroxymethyl)glutathione dehydrogenase / alcohol dehydrogenase: Fdh (102671881).
D-Glucose 1-phosphate <=> alpha-D-Glucose 6-phosphate (R00959, EC 5.4.2.2). Catalysed by phosphoglucomutase: Pgm1 (102674719); phosphoglucomutase / phosphopentomutase: Pgm2a (102676300).

Name of this pathway: Glycolysis / Gluconeogenesis - Apis dorsata (giant honeybee)
KEGG pathway adr00010
Class: Metabolism > Carbohydrate metabolism

Glycolysis is the process of converting glucose into pyruvate and generating small amounts of ATP (energy) and NADH (reducing power). It is a central pathway that produces important precursor metabolites: six-carbon compounds of glucose-6P and fructose-6P and three-carbon compounds of glycerone-P, glyceraldehyde-3P, glycerate-3P, phosphoenolpyruvate, and pyruvate. Acetyl-CoA, another important precursor metabolite, is produced by oxidative decarboxylation of pyruvate. When the enzyme genes of this pathway are examined in completely sequenced genomes, the reaction steps of three-carbon compounds from glycerone-P to pyruvate form a conserved core module, which is found in almost all organisms and which sometimes contains operon structures in bacterial genomes. Gluconeogenesis is a synthesis pathway of glucose from noncarbohydrate precursors. It is essentially a reversal of glycolysis with minor variations of alternative paths.

## Modules complete in this genome
Glycolysis, core module involving three-carbon compounds (M00002)
Gluconeogenesis, oxaloacetate => fructose-6P (M00003)
Glycolysis (Embden-Meyerhof pathway), glucose => pyruvate (M00001)
Pyruvate oxidation, pyruvate => acetyl-CoA (M00307)
